Cysteine and methionine metabolism - Xanthomonas sontii
KEGG pathway xso00270
Organism: Xanthomonas sontii (Prokaryotes > Bacteria > other Gammaproteobacteria > Xanthomonas)
The steps and any description are KEGG's general ones. This genome's genes are matched to them by orthology.
Only part of this genome's gene assignments is listed here.
Class: Metabolism > Amino acid metabolism

Cysteine and methionine are sulfur-containing amino acids. Cysteine is synthesized from serine through different pathways in different organism groups. In bacteria and plants, cysteine is converted from serine (via acetylserine) by transfer of hydrogen sulfide. In animals, methionine-derived homocysteine is used as sulfur source and its condensation product with serine (cystathionine) is converted to cysteine. Cysteine is metabolized to pyruvate in multiple routes. Methionine is an essential amino acid, which animals cannot synthesize. In bacteria and plants, methionine is synthesized from aspartate. S-Adenosylmethionine (SAM), synthesized from methionine and ATP, is a methyl group donor in many important transfer reactions including DNA methylation for regulation of gene expression. SAM may also be used to regenerate methionine in the methionine salvage pathway.

Methionine biosynthesis, aspartate => homoserine => methionine (module M00017, partly present)
1) L-Aspartate => 4-Phospho-L-aspartate. ATP + L-Aspartate <=> ADP + 4-Phospho-L-aspartate (R00480, EC 2.7.2.4). Catalysed by bifunctional aspartokinase / homoserine dehydrogenase 1: thrA (RAB70_14670).
2) 4-Phospho-L-aspartate => L-Aspartate 4-semialdehyde. L-Aspartate 4-semialdehyde + Orthophosphate + NADP+ <=> 4-Phospho-L-aspartate + NADPH + H+ (R02291, EC 1.2.1.11). Catalysed by aspartate-semialdehyde dehydrogenase: RAB70_17175.
3) L-Aspartate 4-semialdehyde <=> L-Homoserine. L-Homoserine + NAD+ <=> L-Aspartate 4-semialdehyde + NADH + H+ (R01773, EC 1.1.1.3). Catalysed by bifunctional aspartokinase / homoserine dehydrogenase 1: thrA. Alternatively: L-Homoserine + NADP+ <=> L-Aspartate 4-semialdehyde + NADPH + H+ (R01775, EC 1.1.1.3). Catalysed by bifunctional aspartokinase / homoserine dehydrogenase 1: thrA.
4) L-Homoserine <=> O-Succinyl-L-homoserine. Reaction R01777.
5) O-Succinyl-L-homoserine => L-Cystathionine. Reaction R03260.
6) From the product of step 3: L-Homoserine => O-Phospho-L-homoserine. Reaction R01771.
7) O-Phospho-L-homoserine => L-Cystathionine. Reaction R13363.
8) L-Cystathionine => L-Homocysteine. Reaction R01286.
9) L-Homocysteine => L-Methionine. 5-Methyltetrahydropteroyltri-L-glutamate + L-Homocysteine <=> Tetrahydropteroyltri-L-glutamate + L-Methionine (R04405, EC 2.1.1.14). Catalysed by 5-methyltetrahydropteroyltriglutamate--homocysteine methyltransferase: metE (RAB70_02070).

Methionine degradation (module M00035, partly present)
1) L-Methionine => S-Adenosyl-L-methionine. Orthophosphate + Diphosphate + S-Adenosyl-L-methionine <=> ATP + L-Methionine + H2O (R00177, EC 2.5.1.6). Catalysed by S-adenosylmethionine synthetase: metK (RAB70_20775).
2) S-Adenosyl-L-methionine => S-Adenosyl-L-homocysteine. Reaction R04858.
3) S-Adenosyl-L-homocysteine => L-Homocysteine. S-Adenosyl-L-homocysteine + H2O <=> Adenosine + L-Homocysteine (R00192, EC 3.13.2.1). Catalysed by adenosylhomocysteinase: ahcY (RAB70_20820).
4) L-Serine + L-Homocysteine => L-Cystathionine. Reaction R01290.

Further reactions
  S-Adenosyl-L-methionine => S-Adenosylmethioninamine. S-Adenosyl-L-methionine + H+ <=> S-Adenosylmethioninamine + CO2 (R00178, EC 4.1.1.50). Catalysed by S-adenosylmethionine decarboxylase: speD (RAB70_01695).
  5'-Methylthioadenosine => S-Methyl-5-thio-D-ribose 1-phosphate. 5'-Methylthioadenosine + Orthophosphate <=> Adenine + S-Methyl-5-thio-D-ribose 1-phosphate (R01402, EC 2.4.2.28). Catalysed by purine-nucleoside/S-methyl-5'-thioadenosine phosphorylase / adenosine deaminase: pgeF (RAB70_09145).
  S-Methyl-5-thio-D-ribose 1-phosphate <=> S-Methyl-5-thio-D-ribulose 1-phosphate (R04420, EC 5.3.1.23). Catalysed by methylthioribose-1-phosphate isomerase: mtnA (RAB70_12690).
  2,3-Diketo-5-methylthiopentyl-1-phosphate => 1,2-Dihydroxy-5-(methylthio)pent-1-en-3-one. 2,3-Diketo-5-methylthiopentyl-1-phosphate + H2O <=> 1,2-Dihydroxy-5-(methylthio)pent-1-en-3-one + Orthophosphate (R07395, EC 3.1.3.77). Catalysed by enolase-phosphatase E1: mtnC (RAB70_14570).
  4-Methylthio-2-oxobutanoic acid => L-Methionine. 4-Methylthio-2-oxobutanoic acid + L-Glutamate <=> L-Methionine + 2-Oxoglutarate (R07396, EC 2.6.1.57). Catalysed by aromatic-amino-acid transaminase: RAB70_03320.
  L-Cystathionine <=> L-Cysteine. L-Cystathionine + H2O <=> L-Cysteine + Ammonia + 2-Oxobutanoate (R01001, EC 4.4.1.1). Catalysed by cystathionine gamma-lyase: RAB70_00245.
  5'-Methylthioadenosine => 5'-S-Methyl-5'-thioinosine. 5'-Methylthioadenosine + H2O <=> 5'-S-Methyl-5'-thioinosine + Ammonia (R09660, EC 3.5.4.31). Catalysed by 5-methylthioadenosine/S-adenosylhomocysteine deaminase: RAB70_16065.
  L-Homocysteine => L-Methionine. S-Methyl-L-methionine + L-Homocysteine <=> 2 L-Methionine (R11063, EC 2.1.1.10). Catalysed by homocysteine S-methyltransferase: mmuM (RAB70_18005).
  S-Inosyl-L-homocysteine => S-Adenosyl-L-homocysteine. S-Adenosyl-L-homocysteine + H2O <=> S-Inosyl-L-homocysteine + Ammonia (R00193, EC 3.5.4.28). Catalysed by 5-methylthioadenosine/S-adenosylhomocysteine deaminase: RAB70_16065.
  2-Oxobutanoate <=> (S)-2-Aminobutanoate. (S)-2-Aminobutanoate + 2-Oxoglutarate <=> 2-Oxobutanoate + L-Glutamate (R10991, EC 2.6.1.42). Catalysed by branched-chain amino acid aminotransferase: RAB70_20305.
  (S)-2-Aminobutanoate => gamma-L-Glutamyl-L-2-aminobutyrate. ATP + L-Glutamate + (S)-2-Aminobutanoate <=> ADP + Orthophosphate + gamma-L-Glutamyl-L-2-aminobutyrate (R10993, EC 6.3.2.2). Catalysed by glutamate---cysteine ligase: RAB70_07725.
  L-Cysteine <=> Pyruvate. L-Cysteine + H2O <=> Hydrogen sulfide + Pyruvate + Ammonia (R00782, EC 4.4.1.1). Catalysed by cystathionine gamma-lyase: RAB70_00245.
  L-Cystine => Thiocysteine. L-Cystine + H2O <=> Pyruvate + Ammonia + Thiocysteine (R02408, EC 4.4.1.1). Catalysed by cystathionine gamma-lyase: RAB70_00245.
  O-Phospho-L-serine <=> 3-Phosphonooxypyruvate. O-Phospho-L-serine + 2-Oxoglutarate <=> 3-Phosphonooxypyruvate + L-Glutamate (R04173, EC 2.6.1.52). Catalysed by phosphoserine aminotransferase: serC (RAB70_12810).
  3-Phosphonooxypyruvate <=> 3-Phospho-D-glycerate. 3-Phospho-D-glycerate + NAD+ <=> 3-Phosphonooxypyruvate + NADH + H+ (R01513, EC 1.1.1.95). Catalysed by D-3-phosphoglycerate dehydrogenase / 2-oxoglutarate reductase: RAB70_05675.

Modules complete in this genome
  Methionine salvage pathway (M00034)
